EMBL GEMs Ralstonia mannitolilytica SN82F48: Oxidative Phosphorylation
Organism: Ralstonia mannitolilytica SN82F48
22 reactions and 36 genes.
The model file names no subsystems; reactions are grouped by the subsystem or pathway that their identifiers have in BiGG, VMH, KEGG or MetaCyc, so a group may be only a fragment of its pathway.

- 2 H+ [cytosol] + 0.5 O2 [cytosol] + Ubiquinol-8 [cytosol] -> H2O [cytosol] + Ubiquinone-8 [cytosol] + 2 H+ [periplasm]. Cytochrome oxidase bd (ubiquinol-8: 2 protons) (periplasm), encoded by TK49_RS21235 and TK49_RS21240.
- 2.5 H+ [cytosol] + 0.5 O2 [cytosol] + Ubiquinol-8 [cytosol] -> H2O [cytosol] + Ubiquinone-8 [cytosol] + 2.5 H+ [extracellular space]. Cytochrome oxidase bo3 (ubiquinol-8: 2.5 protons), encoded by cyoC and cyoB and cyoD and cyoA.
- 4 H+ [cytosol] + 0.5 O2 [cytosol] + Ubiquinol-8 [cytosol] -> H2O [cytosol] + Ubiquinone-8 [cytosol] + 4 H+ [periplasm]. Cytochrome oxidase bo3 (ubiquinol-8: 4 protons) (periplasm), encoded by (TK49_RS00215 and cyoC and cyoB and cyoA) or (cyoC and cyoB and cyoD and cyoA).
- Glycerol 3-phosphate + Ubiquinone-8 -> Dihydroxyacetone phosphate + Ubiquinol-8 in the cytosol. Glycerol-3-phosphate dehydrogenase (ubiquinone-8), encoded by glpD.
- Ubiquinone-8 [cytosol] + D-Glucose [periplasm] + H2O [periplasm] -> Ubiquinol-8 [cytosol] + D-Gluconate [periplasm] + H+ [periplasm]. Glucose dehydrogenase (ubiquinone-8 as acceptor) (periplasm), no gene assigned.
- L-Lactate + Ubiquinone-8 -> Pyruvate + Ubiquinol-8 in the cytosol. L-Lactate dehydrogenase (ubiquinone) (EC 1.1.2.3), encoded by TK49_RS09385 and TK49_RS12300 and TK49_RS12305.
- H+ + NADH + Ubiquinone-8 -> NAD+ + Ubiquinol-8 in the cytosol. NADH dehydrogenase (ubiquinone-8 ), encoded by TK49_RS14595.
- H+ + NADPH + Ubiquinone-8 -> NADP+ + Ubiquinol-8 in the cytosol. NADPH Quinone Reductase (Ubiquinone-8), encoded by TK49_RS19915 or TK49_RS14310 or kefF.
- NAD+ + NADPH -> NADH + NADP+ in the cytosol. NAD transhydrogenase (EC 1.6.1.3), encoded by (TK49_RS05910 and TK49_RS05915) or (TK49_RS05910 and TK49_RS05925).
- H+ + NADPH + Ubiquinone -> NADP+ + Ubiquinol in the cytosol. QRr, encoded by TK49_RS13850.
- NADH [cytosol] + NADP+ [cytosol] + 2 H+ [extracellular space] -> 2 H+ [cytosol] + NAD+ [cytosol] + NADPH [cytosol]. NAD(P) transhydrogenase (EC 1.6.1.1), encoded by TK49_RS05910 and TK49_RS05925.
- NADH [cytosol] + NADP+ [cytosol] + 2 H+ [periplasm] -> 2 H+ [cytosol] + NAD+ [cytosol] + NADPH [cytosol]. NAD(P) transhydrogenase (periplasm) (EC 1.6.1.1), encoded by (TK49_RS05910 and TK49_RS05915) or (TK49_RS05910 and TK49_RS05925).
- H+ + NADPH + Oxidized thioredoxin -> NADP+ + Reduced thioredoxin in the cytosol. Thioredoxin reductase (NADPH) (EC 1.8.1.9), encoded by trxC or ahpF or trxA or TK49_RS09805 or trxB or TK49_RS23425 or (TK49_RS06475 and trxB) or (trxA and trxB) or (trxA and trxB).
- 0.5 O2 + 2 Ferrocytochrome c C42H53FeN8O6S2 -> H2O + 2 Ferricytochrome c in the cytosol. CYO1b, encoded by coxB and ctaD and TK49_RS04850 and TK49_RS04860.
- 2 H+ [cytosol] + Ubiquinol-8 [cytosol] + 2 Ferricytochrome c [cytosol] -> Ubiquinone-8 [cytosol] + 2 H+ [periplasm] + 2 Ferrocytochrome c C42H53FeN8O6S2 [cytosol]. CYO1 KT, encoded by TK49_RS00270 and petA and TK49_RS00275.
- 2-Demethylmenaquinol 8 [cytosol] + Dimethyl sulfoxide [extracellular space] -> 2-Demethylmenaquinone 8 [cytosol] + Dimethyl sulfide [extracellular space] + H2O [extracellular space]. Dimethyl sulfoxide reductase (Demethylmenaquinol 8), no gene assigned.
- 2-Demethylmenaquinone 8 + H+ + NADPH -> 2-Demethylmenaquinol 8 + NADP+ in the cytosol. NADPH Quinone Reductase (2-Demethylmenaquinone-8), encoded by TK49_RS19915 or kefF.
- L-Lactate + Menaquinone 8 -> Menaquinol 8 + Pyruvate in the cytosol. L-Lactate dehydrogenase (menaquinone) (EC 1.1.2.3), encoded by TK49_RS09385 and TK49_RS12300 and TK49_RS12305.
- 2 H+ [cytosol] + Menaquinol 8 [cytosol] + Nitrate [cytosol] -> H2O [cytosol] + Menaquinone 8 [cytosol] + Nitrite [cytosol] + 2 H+ [extracellular space]. Nitrate reductase (Menaquinol-8), no gene assigned.
- H+ + Menaquinone 8 + NADH -> Menaquinol 8 + NAD+ in the cytosol. NADH dehydrogenase (menaquinone-8 & 0 protons), encoded by wrbA.
- H+ + Menaquinone 8 + NADPH -> Menaquinol 8 + NADP+ in the cytosol. NADPH Quinone Reductase (Menaquinone-8), encoded by TK49_RS19915 or wrbA or kefF.
- 5 H+ + 3 NADH + Nitrite -> 2 H2O + 3 NAD+ + Ammonium in the cytosol. Nitrite Reductase (NADH) (EC 1.7.1.4), encoded by nirD and nirB.